Glycolysis / Gluconeogenesis in Fischerella thermalis PCC 7521
Subsystem of EMBL GEMs Fischerella thermalis PCC 7521, a genome-scale metabolic model of Fischerella thermalis PCC 7521. It holds 24 reactions and 33 genes.
The model file names no subsystems; reactions are grouped by the subsystem or pathway that their identifiers have in BiGG, VMH, KEGG or MetaCyc, so a group may be only a fragment of its pathway.

1. Enolase, EC 4.2.1.11
   D-Glycerate 2-phosphate ⇌ H2O + Phosphoenolpyruvate  (cytosol)
   Genes: eno or eno

2. Pyruvate kinase, EC 2.7.1.40
   ADP + H+ + Phosphoenolpyruvate → ATP + Pyruvate  (cytosol)
   Genes: pyk

3. L-lactate dehydrogenase, EC 1.1.1.27
   L-Lactate + NAD+ ⇌ H+ + NADH + Pyruvate  (cytosol)

4. Pyruvate dehydrogenase, EC 2.3.1.12
   CoA + NAD+ + Pyruvate → Acetyl-CoA + CO2 + NADH  (cytosol)
   Genes: UYK_RS0108775 and lpdA and UYK_RS0112025

5. Pyruvate-ferredoxin oxidoreductase, EC 1.2.7.1, 1.2.7.11
   CoA + Pyruvate + 2 Oxidized ferredoxin → Acetyl-CoA + CO2 + H+ + 2 Reduced ferredoxin  (cytosol)
   Genes: nifJ

6. Phosphoenolpyruvate synthase, EC 2.7.9.2
   ATP + H2O + Pyruvate → AMP + 2 H+ + Phosphoenolpyruvate + Phosphate  (cytosol)
   Genes: UYK_RS0111620 or ppsA or UYK_RS0116460

7. Glucose-1-phosphatase, EC 3.1.3.10
   D-Glucose 1-phosphate + H2O → D-Glucose + Phosphate  (periplasm)
   Genes: UYK_RS0101225

8. Glucose 6 phosphate isomerase, EC 5.3.1.9
   Beta D glucose 6 phosphate ⇌ D-Fructose 6-phosphate  (cytosol)
   Genes: UYK_RS0109735

9. Phosphofructokinase, EC 2.7.1.11
   ATP + D-Fructose 6-phosphate → ADP + D-Fructose 1,6-bisphosphate + H+  (cytosol)
   Genes: UYK_RS0113085

10. Fructose-bisphosphate aldolase, EC 4.1.2.13
   D-Fructose 1,6-bisphosphate ⇌ Dihydroxyacetone phosphate + Glyceraldehyde 3-phosphate  (cytosol)
   Genes: UYK_RS0114260 or fba

11. Triose-phosphate isomerase, EC 5.3.1.1
   Dihydroxyacetone phosphate ⇌ Glyceraldehyde 3-phosphate  (cytosol)
   Genes: tpiA

12. Glyceraldehyde-3-phosphate dehydrogenase, EC 1.2.1.59
   Glyceraldehyde 3-phosphate + NAD+ + Phosphate ⇌ 3-Phospho-D-glyceroyl phosphate + H+ + NADH  (cytosol)
   Genes: gap

13. Glyceraldehyde-3-phosphate dehydrogenase (NAD(P)+) (phosphorylating), EC 1.2.1.59
   3-Phospho-D-glyceroyl phosphate + H+ + NADPH → Glyceraldehyde 3-phosphate + NADP+ + Phosphate  (cytosol)
   Genes: UYK_RS0104220

14. Phosphoglycerate kinase, EC 2.7.2.3
   3-Phospho-D-glycerate + ATP ⇌ 3-Phospho-D-glyceroyl phosphate + ADP  (cytosol)
   Genes: UYK_RS0115190

15. Fructose-bisphosphatase, EC 3.1.3.11
   D-Fructose 1,6-bisphosphate + H2O → D-Fructose 6-phosphate + Phosphate  (cytosol)
   Genes: glpX or fbp

16. Glucose-6-phosphate isomerase, EC 5.3.1.9
   D-Glucose 6-phosphate ⇌ D-Fructose 6-phosphate  (cytosol)
   Genes: UYK_RS0109735

17. Phosphoglycerate mutase, EC 5.4.2.12
   D-Glycerate 2-phosphate ⇌ 3-Phospho-D-glycerate  (cytosol)
   Genes: UYK_RS0119085 or UYK_RS0119230 or UYK_RS0116565 or gpmI

18. Glucose-6-phosphate phosphatase, EC 3.1.3.9
   D-Glucose 6-phosphate + H2O → D-Glucose + Phosphate  (cytosol)
   Genes: UYK_RS0109930

19. Hexokinase (D-glucose:ATP), EC 2.7.1.2
   ATP + D-Glucose → ADP + D-Glucose 6-phosphate + H+  (cytosol)
   Genes: UYK_RS0105935 or UYK_RS0111040

20. 1,4-alpha-glucan branching enzyme (glycogen -> bglycogen), EC 2.4.1.18
   Glycogen → Branching glycogen  (cytosol)
   Genes: glgB

21. Glycogen debranching enzyme (bglycogen -> glycogen), EC 2.4.1.18
   Branching glycogen → Glycogen  (cytosol)
   Genes: glgX

22. Glycogen phosphorylase
   Glycogen + Phosphate → D-Glucose 1-phosphate  (cytosol)
   Genes: UYK_RS0114370 or glgP or glgB

23. Glucose-1-phosphate adenylyltransferase, EC 2.7.7.27
   ATP + D-Glucose 1-phosphate + H+ → ADPglucose + Diphosphate  (cytosol)
   Genes: UYK_RS0101225

24. Glycogen synthase (ADPGlc), EC 2.4.1.21
   ADPglucose → ADP + Glycogen + H+  (cytosol)
   Genes: glgA or UYK_RS0106505

Genes: eno, UYK_RS0114260, fba, glpX, fbp, UYK_RS0101225, UYK_RS0109735, UYK_RS0109930, gap, UYK_RS0104220, glgB, UYK_RS0114370, glgP, glgA, UYK_RS0106505, glgX, UYK_RS0105935, UYK_RS0111040, UYK_RS0108775, lpdA, UYK_RS0112025, UYK_RS0113085, UYK_RS0115190, UYK_RS0119085, UYK_RS0119230, UYK_RS0116565, gpmI, nifJ, UYK_RS0111620, ppsA, UYK_RS0116460, pyk, tpiA